Acetoin degradation in Rhizocola hellebori

Class: Ketone degradation. Proteins placed by automatic annotation (unreviewed entries).

Other members. Genes: acuC (Rhe02_67090, A0A8J3QEP1)
